Organism: Carnobacterium alterfunditum. Proteins placed by automatic annotation (unreviewed entries).

Sub-pathway: UMP from uracil
Step 1 of 1: uracil phosphoribosyltransferase (EC 2.4.2.9). Genes: upp (SAMN05878443_2043, A0A1N6HS65)
  UMP + diphosphate = 5-phospho-alpha-D-ribose 1-diphosphate + uracil [RHEA:13017]

Sub-pathway: UMP from uridine
Step 1 of 1: uridine/cytidine kinase (EC 2.7.1.48). Genes: udk (SAMN05878443_1303, A0A1N6GLX6)
  uridine + ATP = UMP + ADP + H(+) [RHEA:16825]
  cytidine + ATP = CMP + ADP + H(+) [RHEA:24674]

Pathway: UMP biosynthesis via salvage pathway (pyrimidine metabolism) in Carnobacterium alterfunditum.
